Lipopolysaccharide biosynthesis in Entomobacter blattae

Class: Bacterial outer membrane biogenesis. Proteins placed by automatic annotation (unreviewed entries).

Member: 3-deoxy-8-phosphooctulonate synthase (EC 2.5.1.55). Genes: kdsA (JGUZn3_14870, A0A7H1NSF0)
  D-arabinose 5-phosphate + phosphoenolpyruvate + H2O = 3-deoxy-alpha-D-manno-2-octulosonate-8-phosphate + phosphate [RHEA:14053]
